Organism: Staphylococcus carnosus subsp. carnosus TM300. Proteins placed by automatic annotation (unreviewed entries).

Sub-pathway: malonyl-CoA from acetyl-CoA
Step 1 of 1: biotin carboxylase (EC 6.3.4.14). Genes: accC (Sca_1150, B9DNQ2)
  N(6)-biotinyl-L-lysyl-[protein] + hydrogencarbonate + ATP = N(6)-carboxybiotinyl-L-lysyl-[protein] + ADP + phosphate + H(+) [RHEA:13501]

Pathway: malonyl-CoA biosynthesis (lipid metabolism) in Staphylococcus carnosus subsp. carnosus TM300.
